A KEGG organism pathway
Organism: Comamonas sediminis (Prokaryotes > Bacteria > Betaproteobacteria > Comamonas)
Derived from the reference map by orthology, which does not show that the pathway is active here.

Reaction sequence 1:
(1) Acetyl-CoA + Oxaloacetate <=> Citrate. Citrate + CoA <=> Acetyl-CoA + H2O + Oxaloacetate (R00351, EC 2.3.3.1, 2.3.3.5). Catalysed by citrate synthase: ACQYWY_05960, ACQYWY_07680, ACQYWY_22910; 2-methylcitrate synthase: prpC (ACQYWY_01340).
(2) Citrate <=> Isocitrate. Citrate <=> cis-Aconitate + H2O (R01325, EC 4.2.1.3). Catalysed by aconitate hydratase 2 / 2-methylisocitrate dehydratase: acnB (ACQYWY_22965); aconitate hydratase A / 2-methylisocitrate dehydratase: ACQYWY_22230. Then: Isocitrate <=> cis-Aconitate + H2O (R01900, EC 4.2.1.3). Catalysed by aconitate hydratase 2 / 2-methylisocitrate dehydratase: acnB; aconitate hydratase A / 2-methylisocitrate dehydratase: ACQYWY_22230. Alternatively: Citrate <=> Isocitrate (R01324, EC 4.2.1.3). Catalysed by aconitate hydratase 2 / 2-methylisocitrate dehydratase: acnB; aconitate hydratase A / 2-methylisocitrate dehydratase: ACQYWY_22230.
(3) Isocitrate => 2-Oxoglutarate. Isocitrate + NADP+ <=> Oxalosuccinate + NADPH + H+ (R01899, EC 1.1.1.42). Catalysed by isocitrate dehydrogenase: icd (ACQYWY_02675), ACQYWY_04620. Then: Oxalosuccinate <=> 2-Oxoglutarate + CO2 (R00268, EC 1.1.1.42). Catalysed by isocitrate dehydrogenase: icd, ACQYWY_04620. Alternatively: Isocitrate + NADP+ <=> 2-Oxoglutarate + CO2 + NADPH + H+ (R00267, EC 1.1.1.42). Catalysed by isocitrate dehydrogenase: icd, ACQYWY_04620.
(4) 2-Oxoglutarate + Enzyme N6-(lipoyl)lysine => [Dihydrolipoyllysine-residue succinyltransferase] S-succinyldihydrolipoyllysine. 2-Oxoglutarate + Thiamin diphosphate <=> 3-Carboxy-1-hydroxypropyl-ThPP + CO2 (R00621, EC 1.2.4.2). Catalysed by 2-oxoglutarate dehydrogenase E1 component: ACQYWY_02960. Then: 3-Carboxy-1-hydroxypropyl-ThPP + Enzyme N6-(lipoyl)lysine <=> [Dihydrolipoyllysine-residue succinyltransferase] S-succinyldihydrolipoyllysine + Thiamin diphosphate (R03316, EC 1.2.4.2). Catalysed by 2-oxoglutarate dehydrogenase E1 component: ACQYWY_02960. Alternatively: 2-Oxoglutarate + Enzyme N6-(lipoyl)lysine <=> [Dihydrolipoyllysine-residue succinyltransferase] S-succinyldihydrolipoyllysine + CO2 (R01700, EC 1.2.4.2). Catalysed by 2-oxoglutarate dehydrogenase E1 component: ACQYWY_02960.
(5) [Dihydrolipoyllysine-residue succinyltransferase] S-succinyldihydrolipoyllysine <=> Succinyl-CoA + Enzyme N6-(dihydrolipoyl)lysine. Succinyl-CoA + Enzyme N6-(dihydrolipoyl)lysine <=> CoA + [Dihydrolipoyllysine-residue succinyltransferase] S-succinyldihydrolipoyllysine (R02570, EC 2.3.1.61). Catalysed by 2-oxoglutarate dehydrogenase E2 component (dihydrolipoamide succinyltransferase): odhB (ACQYWY_02965).
(6) Enzyme N6-(dihydrolipoyl)lysine <=> Enzyme N6-(lipoyl)lysine. Enzyme N6-(dihydrolipoyl)lysine + NAD+ <=> Enzyme N6-(lipoyl)lysine + NADH + H+ (R07618, EC 1.8.1.4). Catalysed by dihydrolipoyl dehydrogenase: lpdA (ACQYWY_02975), lpdA (ACQYWY_03530).
(7) Succinyl-CoA <=> Succinate. ATP + Succinate + CoA <=> ADP + Orthophosphate + Succinyl-CoA (R00405, EC 6.2.1.5). Catalysed by succinyl-CoA synthetase alpha subunit: sucD (ACQYWY_17210); succinyl-CoA synthetase beta subunit: sucC (ACQYWY_17205). Alternatively: Succinyl-CoA + Acetate <=> Acetyl-CoA + Succinate (R10343, EC 2.8.3.18). Catalysed by succinyl-CoA:acetate CoA-transferase: ACQYWY_15625.
(8) Succinate <=> Fumarate. Quinone + Succinate <=> Hydroquinone + Fumarate (R02164, EC 1.3.5.1). Catalysed by succinate dehydrogenase flavoprotein subunit: sdhA (ACQYWY_22925); succinate dehydrogenase iron-sulfur subunit: ACQYWY_22920; succinate dehydrogenase cytochrome b subunit: sdhC (ACQYWY_22935); succinate dehydrogenase membrane anchor subunit: sdhD (ACQYWY_22930).
(9) Fumarate <=> (S)-Malate. (S)-Malate <=> Fumarate + H2O (R01082, EC 4.2.1.2). Catalysed by fumarate hydratase, class I: ACQYWY_08940; fumarate hydratase, class II: fumC (ACQYWY_08935).
(10) (S)-Malate => Oxaloacetate. (S)-Malate + NAD+ <=> Oxaloacetate + NADH + H+ (R00342, EC 1.1.1.37). Catalysed by malate dehydrogenase: ACQYWY_22945. Alternatively: (S)-Malate + Quinone <=> Oxaloacetate + Hydroquinone (R00361, EC 1.1.5.4). Catalysed by malate dehydrogenase (quinone): mqo (ACQYWY_10595).

Reaction sequence 2:
(1) Pyruvate + Thiamin diphosphate => 2-(alpha-Hydroxyethyl)thiamine diphosphate. Pyruvate + Thiamin diphosphate <=> 2-(alpha-Hydroxyethyl)thiamine diphosphate + CO2 (R00014, EC 1.2.4.1). Catalysed by pyruvate dehydrogenase E1 component: aceE (ACQYWY_03540).
(2) 2-(alpha-Hydroxyethyl)thiamine diphosphate + Enzyme N6-(lipoyl)lysine <=> [Dihydrolipoyllysine-residue acetyltransferase] S-acetyldihydrolipoyllysine + Thiamin diphosphate (R03270, EC 1.2.4.1). Catalysed by pyruvate dehydrogenase E1 component: aceE.
(3) [Dihydrolipoyllysine-residue acetyltransferase] S-acetyldihydrolipoyllysine <=> Acetyl-CoA + Enzyme N6-(dihydrolipoyl)lysine. Acetyl-CoA + Enzyme N6-(dihydrolipoyl)lysine <=> CoA + [Dihydrolipoyllysine-residue acetyltransferase] S-acetyldihydrolipoyllysine (R02569, EC 2.3.1.12). Catalysed by pyruvate dehydrogenase E2 component (dihydrolipoyllysine-residue acetyltransferase): aceF (ACQYWY_03535).
* Alternative to steps 1-3: Pyruvate => Acetyl-CoA. Pyruvate + CoA + NAD+ <=> Acetyl-CoA + CO2 + NADH + H+ (R00209, EC 1.2.1.104). Catalysed by pyruvate dehydrogenase E1 component: aceE; dihydrolipoyl dehydrogenase: lpdA; pyruvate dehydrogenase E2 component (dihydrolipoyllysine-residue acetyltransferase): aceF.
(4) Enzyme N6-(dihydrolipoyl)lysine <=> Enzyme N6-(lipoyl)lysine. Reaction R07618 (lpdA), as in step 6 of reaction sequence 1.

Further reactions:
* Oxaloacetate => Phosphoenolpyruvate. GTP + Oxaloacetate <=> GDP + Phosphoenolpyruvate + CO2 (R00431, EC 4.1.1.32). Catalysed by phosphoenolpyruvate carboxykinase (GTP): ACQYWY_15250.
* Oxaloacetate => Phosphoenolpyruvate. ITP + Oxaloacetate <=> IDP + Phosphoenolpyruvate + CO2 (R00726, EC 4.1.1.32). Catalysed by phosphoenolpyruvate carboxykinase (GTP): ACQYWY_15250.

This pathway is Citrate cycle (TCA cycle) - Comamonas sediminis.
KEGG pathway csen00020
Class: Metabolism > Carbohydrate metabolism

Modules complete in this genome:
* Citrate cycle, first carbon oxidation, oxaloacetate => 2-oxoglutarate (M00010)
* Citrate cycle, second carbon oxidation, 2-oxoglutarate => oxaloacetate (M00011)
* Gluconeogenesis, oxaloacetate => fructose-6P (M00003)
* Citrate cycle (TCA cycle, Krebs cycle) (M00009)
* Pyruvate oxidation, pyruvate => acetyl-CoA (M00307)
* Methylcitrate cycle (M00982)
